Purine salvage in Paradesulfovibrio bizertensis SY-1

Genome GCF_021391355.1 (Thermodesulfobacteriota); 3 of 5 orthologous groups present.

- XapA, Purine nucleoside phosphorylase (COG0005; EC 2.4.2.1): LWC08_RS06390 (WP_078685161.1, 275 aa)
- Apt, Adenine/guanine phosphoribosyltransferases (COG0503; EC 2.4.2.7): LWC08_RS00270 (WP_078683800.1, 160 aa)
- HptA, Hypoxanthine-guanine phosphoribosyltransferase (COG0634; EC 2.4.2.8): LWC08_RS05385 (WP_078685193.1, 168 aa)
Not found in this genome: DeoD (COG0813), Hpt1 (COG2236)
